Pathway: Carbon fixation in photosynthetic organisms - Aliarcobacter trophiarum
KEGG pathway atp00710
Organism: Aliarcobacter trophiarum (Prokaryotes > Bacteria > Campylobacterota > Aliarcobacter)
Derived from the reference map by orthology, which does not show that the pathway is active here.
Class: Metabolism > Energy metabolism

Reductive pentose phosphate cycle (Calvin cycle) (module M00165, partly present)
Step 1: CO2 + D-Ribulose 1,5-bisphosphate => 3-Phospho-D-glycerate. Reaction R00024. No gene is listed for this step.
Step 2: 3-Phospho-D-glycerate => 3-Phospho-D-glyceroyl phosphate. ATP + 3-Phospho-D-glycerate <=> ADP + 3-Phospho-D-glyceroyl phosphate (R01512, EC 2.7.2.3). Catalysed by phosphoglycerate kinase: pgk (ATR_0278).
Step 3: 3-Phospho-D-glyceroyl phosphate => D-Glyceraldehyde 3-phosphate. D-Glyceraldehyde 3-phosphate + Orthophosphate + NAD+ <=> 3-Phospho-D-glyceroyl phosphate + NADH + H+ (R01061, EC 1.2.1.12). Catalysed by glyceraldehyde 3-phosphate dehydrogenase (phosphorylating): ATR_0115, gapA (ATR_0279).
Step 4: D-Glyceraldehyde 3-phosphate <=> Glycerone phosphate (R01015, EC 5.3.1.1). Catalysed by triosephosphate isomerase (TIM): tpiA (ATR_0277).
Step 5: D-Glyceraldehyde 3-phosphate + Glycerone phosphate => D-Fructose 1,6-bisphosphate. D-Fructose 1,6-bisphosphate <=> Glycerone phosphate + D-Glyceraldehyde 3-phosphate (R01068, EC 4.1.2.13). Catalysed by fructose-bisphosphate aldolase, class II: fbaA (ATR_1725).
Step 6: D-Fructose 1,6-bisphosphate => D-Fructose 6-phosphate. D-Fructose 1,6-bisphosphate + H2O <=> D-Fructose 6-phosphate + Orthophosphate (R00762, EC 3.1.3.11). Catalysed by fructose-1,6-bisphosphatase I: fbp (ATR_0880).
Step 7: D-Fructose 6-phosphate + D-Glyceraldehyde 3-phosphate <=> D-Erythrose 4-phosphate + D-Xylulose 5-phosphate (R01067, EC 2.2.1.1). Catalysed by transketolase: tkt (ATR_0216).
Step 8: D-Erythrose 4-phosphate + Glycerone phosphate => Sedoheptulose 1,7-bisphosphate. Sedoheptulose 1,7-bisphosphate <=> Glycerone phosphate + D-Erythrose 4-phosphate (R01829, EC 4.1.2.13). Catalysed by fructose-bisphosphate aldolase, class II: fbaA.
Step 9: From the product of step 7: D-Erythrose 4-phosphate + D-Fructose 6-phosphate => Sedoheptulose 7-phosphate + D-Glyceraldehyde 3-phosphate. Sedoheptulose 7-phosphate + D-Glyceraldehyde 3-phosphate <=> D-Erythrose 4-phosphate + D-Fructose 6-phosphate (R08575, EC 2.2.1.2). Catalysed by transaldolase: tal (ATR_0178).
Step 10: From the product of step 8: Sedoheptulose 1,7-bisphosphate => Sedoheptulose 7-phosphate. Reaction R01845. No gene is listed for this step.
Step 11: Sedoheptulose 7-phosphate + D-Glyceraldehyde 3-phosphate <=> D-Ribose 5-phosphate + D-Xylulose 5-phosphate (R01641, EC 2.2.1.1). Catalysed by transketolase: tkt.
Step 12: D-Ribose 5-phosphate <=> D-Ribulose 5-phosphate (R01056, EC 5.3.1.6). Catalysed by ribose 5-phosphate isomerase B: rpiB (ATR_1550).
Step 13: From the product of step 11: D-Xylulose 5-phosphate => D-Ribulose 5-phosphate. D-Ribulose 5-phosphate <=> D-Xylulose 5-phosphate (R01529, EC 5.1.3.1). Catalysed by ribulose-phosphate 3-epimerase: rpe (ATR_0895).
Step 14: D-Ribulose 5-phosphate => D-Ribulose 1,5-bisphosphate. Reaction R01523. No gene is listed for this step.

Further reactions
  Oxaloacetate => (S)-Malate. (S)-Malate + NAD+ <=> Oxaloacetate + NADH + H+ (R00342, EC 1.1.1.37). Catalysed by malate dehydrogenase: mdh (ATR_1033).
  Oxaloacetate => Phosphoenolpyruvate. ATP + Oxaloacetate <=> ADP + Phosphoenolpyruvate + CO2 (R00341, EC 4.1.1.49). Catalysed by phosphoenolpyruvate carboxykinase (ATP): pckA (ATR_0875).
  (S)-Malate <=> Pyruvate + CO2. (S)-Malate + NADP+ <=> Pyruvate + CO2 + NADPH + H+ (R00216, EC 1.1.1.40). Catalysed by malate dehydrogenase (oxaloacetate-decarboxylating)(NADP+): maeA (ATR_1233).
